Tryptophan metabolism - Xiashengella succiniciproducens
KEGG pathway alkq00380
Organism: Xiashengella succiniciproducens (Prokaryotes > Bacteria > Bacteroidota > Xiashengella)
The steps and any description are KEGG's general ones. This genome's genes are matched to them by orthology.
Class: Metabolism > Amino acid metabolism

Reactions:
- 3-Hydroxyanthranilate => Cinnavalininate. 2 3-Hydroxyanthranilate + 4 Oxygen <=> Cinnavalininate + 2 Superoxide + 2 Hydrogen peroxide + 2 H+ (R02670, EC 1.11.1.6). Catalysed by catalase: M9189_01090.
- Indole-3-acetaldehyde => Indole-3-acetate. Indole-3-acetaldehyde + NAD+ + H2O <=> Indole-3-acetate + NADH + H+ (R02678, EC 1.2.1.3). Catalysed by aldehyde dehydrogenase (NAD+): M9189_07715.
- 2-Oxoadipate => Glutaryl-CoA. 2-Oxoadipate + CoA + NAD+ <=> Glutaryl-CoA + CO2 + NADH + H+ (R01933, EC 1.2.1.-). Catalysed by dihydrolipoyl dehydrogenase: M9189_03425, lpdA (M9189_09180); 2-oxoglutarate dehydrogenase E2 component (dihydrolipoamide succinyltransferase): M9189_07195, odhB (M9189_08790).
- 5-Hydroxyindoleacetaldehyde => 5-Hydroxyindoleacetate. 5-Hydroxyindoleacetaldehyde + NAD+ + H2O <=> 5-Hydroxyindoleacetate + H+ + NADH (R04903, EC 1.2.1.3). Catalysed by aldehyde dehydrogenase (NAD+): M9189_07715.
